9601 (GEMsforTrophicLevels): Bile acid biosynthesis (part 2 of 2)
Organism: Pongo abelii
263 reactions and 91 genes.

- 3alpha,7alpha-dihydroxy-5beta-cholest-24-enoyl-CoA + FADH2 + 0.5 O2 -> (24R,25R)3alpha,7alpha,24-trihydroxy-5beta-cholestanoyl-CoA + FAD in the peroxisome. Acyl-Coenzyme A Oxidase 2, Branched Chain (EC 1.3.3.6), encoded by ACOX2. PMID 11181649.
- 7 3alpha,7alpha-dihydroxy-5beta-cholest-24-enoyl-CoA + 3 CO2 + 8 CoA + 2 H2O -> 8 propanoyl-CoA + 7 Chenodeoxyglycocholoyl Coenzyme A in the peroxisome. Peroxisomal Thiolase 2 (EC 2.7.7.4), encoded by SCP2. PMID 1703300.
- glycine + Chenodeoxyglycocholoyl Coenzyme A -> CoA + glycochenodeoxycholate in the peroxisome. Bile Acid Coenzyme A: Amino Acid N-Acyltransferase (EC 2.3.1.65), encoded by ENSPPYG00000019450.
- 25(R)DHCA-CoA + 0.5 O2 -> 3alpha,7alpha-dihydroxy-5beta-cholest-24-enoyl-CoA + H2O in the peroxisome. Alpha-Methylacyl Coenzyme A Racemase (Reductase) (EC 5.1.99.4), encoded by AMACR.
- 25(R)DHCA-CoA + CoA + O2 -> chenodeoxycholoyl-CoA + H2O + propanoyl-CoA in the peroxisome. Propionyl Coenzyme A C2-Trimethyltridecanoyltransferase (EC 2.3.1.154), encoded by SCP2. PMID 10706581.
- AMP + chenodeoxycholoyl-CoA + PPi <-> ATP + chenodiol + CoA in the endoplasmic reticulum. HMR_1727 (EC 6.2.1.7), encoded by SLC27A2 or SLC27A5. PMID 10749848, 10884298, 15026425, 438652, 6173037.
- cholesterol + H+ + NADPH + O2 -> 24-hydroxycholesterol + H2O + NADP+ in the cytosol. Cholesterol 24-Hydroxylase (EC 1.14.13.98), encoded by CYP46A1. PMID 14640697, 10377398.
- 24-hydroxycholesterol + H+ + NADPH + O2 -> cholest-5-ene-3beta,7alpha,24(S)-triol + H2O + NADP+ in the cytosol. 24-Hydroxycholesterol 7Alpha-Hydroxylase (EC 1.14.13.99), encoded by CYP39A1. PMID 10748047.
- cholest-5-ene-3beta,7alpha,24(S)-triol + NAD+ -> 4-cholesten-7alpha,24(S)-diol-3-one + H+ + NADH in the cytosol. Cholest-5-Ene-3Beta, 7Alpha-Diol 3Beta-Dehydrogenase (EC 1.1.1.181), encoded by HSD3B7. PMID 12679481, 11067870.
- 4-cholesten-7alpha,24(S)-diol-3-one + H+ + NADPH + O2 -> 4-cholesten-7alpha,12alpha,24(S)-triol-3-one + H2O + NADP+ in the cytosol. 7Alpha-Hydroxycholest-4-En-3-One 12Alpha-Hydroxylase (EC 1.14.13.95), encoded by CYP8B1. PMID 10051404.
- 4-cholesten-7alpha,12alpha,24(S)-triol-3-one + H+ + NADPH -> 5beta-cholestan-7alpha,12alpha,24(S)-triol-3-one + NADP+ in the cytosol. Delta4-3-Oxosteroid 5Beta-Reductase (EC 1.3.1.3), encoded by AKR1D1. PMID 7508385.
- 5beta-cholestan-7alpha,12alpha,24(S)-triol-3-one + H+ + NADPH -> 5beta-cholestan-3alpha,7alpha,12alpha,24(S)-tetrol + NADP+ in the cytosol. 3Alpha-Hydroxysteroid 3-Dehydrogenase (Si-Specific) (EC 1.1.1.50), encoded by AKR1C4. PMID 11158055.
- 4-cholesten-7alpha,24(S)-diol-3-one + H+ + NADPH -> 5beta-cholestan-7alpha,24(S)-diol-3-one + NADP+ in the cytosol. Delta4-3-Oxosteroid 5Beta-Reductase (EC 1.3.1.3), encoded by AKR1D1. PMID 7508385.
- 5beta-cholestan-7alpha,24(S)-diol-3-one + H+ + NADPH -> 5beta-cholestan-3alpha,7alpha,24(S)-triol + NADP+ in the cytosol. 3Alpha-Hydroxysteroid 3-Dehydrogenase (Si-Specific) (EC 1.1.1.50), encoded by AKR1C4. PMID 11158055.
- 5beta-cholestan-3alpha,7alpha,12alpha,24(S)-tetrol + H+ + NADPH + O2 -> 5beta-cholestan-3alpha,7alpha,12alpha,24(S),27-pentol + H2O + NADP+ in the mitochondria. Cholestanetriol 26-Monooxygenase (EC 1.14.13.15), encoded by ENSPPYG00000013183 or CYP27A1. PMID 1708392, 2019602, 9660774.
- 5beta-cholestan-3alpha,7alpha,12alpha,24(S),27-pentol + H+ + NADPH + O2 -> 3alpha,7alpha,12alpha,24(S)-tetrahydroxy-5beta-cholestan-27-al + 2 H2O + NADP+ in the mitochondria. Cholestanetriol 26-Monooxygenase (EC 1.14.13.15), encoded by ENSPPYG00000013183 or CYP27A1. PMID 1708392, 9660774.
- 3alpha,7alpha,12alpha,24(S)-tetrahydroxy-5beta-cholestan-27-al + NADPH + O2 -> H2O + NADP+ + tetraHCA in the mitochondria. Cholestanetriol 26-Monooxygenase (EC 1.14.13.15), encoded by ENSPPYG00000013183 or CYP27A1. PMID 1708392, 9660774.
- 5beta-cholestan-3alpha,7alpha,24(S)-triol + H+ + NADPH + O2 -> 5beta-cholestan-3alpha,7alpha,24(S),27-tetrol + H2O + NADP+ in the mitochondria. Cholestanetriol 26-Monooxygenase (EC 1.14.13.15), encoded by ENSPPYG00000013183 or CYP27A1. PMID 1708392, 2019602, 9660774.
- 5beta-cholestan-3alpha,7alpha,24(S),27-tetrol + H+ + NADPH + O2 -> 3alpha,7alpha,24(S)-trihydroxy-5beta-cholestan-27-al + 2 H2O + NADP+ in the mitochondria. Cholestanetriol 26-Monooxygenase (EC 1.14.13.15), encoded by ENSPPYG00000013183 or CYP27A1. PMID 1708392, 9660774.
- 3alpha,7alpha,24(S)-trihydroxy-5beta-cholestan-27-al + NADPH + O2 -> 3,7,24THCA + H2O + NADP+ in the mitochondria. Cholestanetriol 26-Monooxygenase (EC 1.14.13.15), encoded by ENSPPYG00000013183 or CYP27A1. PMID 1708392, 9660774.
- ATP + CoA + tetraHCA -> 25(R)TetraHCA-CoA + AMP + PPi in the cytosol. Cholate Coenzyme A Ligase (EC 6.2.1.7), encoded by SLC27A2 or SLC27A5. PMID 10479480, 10749848, 11980911.
- 3,7,24THCA + ATP + CoA -> 3,7,24THCA-CoA + AMP + PPi in the cytosol. Cholate Coenzyme A Ligase (EC 6.2.1.7), encoded by SLC27A2 or SLC27A5. PMID 10479480, 10749848, 11980911.
- 25(R)TetraHCA-CoA -> (24R,25R)3alpha,7alpha,12alpha,24-tetrahydroxy-5beta-cholestanoyl-CoA in the peroxisome. Alpha-Methylacyl Coenzyme A Racemase (EC 5.1.99.4), encoded by AMACR. PMID 7649182, 11060344, 10655068.
- 3,7,24THCA-CoA -> (24R,25R)3alpha,7alpha,24-trihydroxy-5beta-cholestanoyl-CoA in the peroxisome. Alpha-Methylacyl Coenzyme A Racemase (EC 5.1.99.4), encoded by AMACR. PMID 7649182, 11060344, 10655068.
- cholesterol + H+ + NADPH + O2 -> 27-hydroxycholesterol + H2O + NADP+ in the mitochondria. Cholestanetriol 26-Monooxygenase (EC 1.14.13.15), encoded by ENSPPYG00000013183 or CYP27A1. PMID 1708392.
- 27-hydroxycholesterol + H+ + NADPH + O2 -> cholest-5-ene-3beta,7alpha,27-triol + H2O + NADP+ in the cytosol. 25/26-Hydroxycholesterol 7Alpha-Hydroxylase (EC 1.14.13.100), encoded by CYP7B1. PMID 10588945.
- cholest-5-ene-3beta,7alpha,27-triol + NAD+ -> 4-cholesten-7alpha,27-diol-3-one + H+ + NADH in the cytosol. Cholest-5-Ene-3Beta, 7Alpha-Diol 3Beta-Dehydrogenase (EC 1.1.1.181), encoded by HSD3B7. PMID 12679481, 11067870.
- 4-cholesten-7alpha,27-diol-3-one + H+ + NADPH + O2 -> 4-cholesten-7alpha,12alpha,27-triol-3-one + H2O + NADP+ in the cytosol. 7Alpha-Hydroxycholest-4-En-3-One 12Alpha-Hydroxylase (EC 1.14.13.95), encoded by CYP8B1. PMID 10051404.
- 4-cholesten-7alpha,12alpha,27-triol-3-one + H+ + NADPH -> 5beta-cholestan-7alpha,12alpha,27-triol-3-one + NADP+ in the cytosol. Delta4-3-Oxosteroid 5Beta-Reductase (EC 1.3.1.3), encoded by AKR1D1. PMID 7508385.
- 5beta-cholestan-7alpha,12alpha,27-triol-3-one + H+ + NADPH -> 5beta-cholestane-3alpha,7alpha,12alpha,26-tetrol + NADP+ in the cytosol. 3Alpha-Hydroxysteroid 3-Dehydrogenase (Si-Specific) (EC 1.1.1.50), encoded by AKR1C4. PMID 11158055.
- 4-cholesten-7alpha,27-diol-3-one + H+ + NADPH -> 5beta-cholestan-7alpha,27-diol-3-one + NADP+ in the cytosol. Delta4-3-Oxosteroid 5Beta-Reductase (EC 1.3.1.3), encoded by AKR1D1. PMID 7508385.
- 5beta-cholestan-7alpha,27-diol-3-one + H+ + NADPH -> 5beta-cholestane-3alpha,7alpha,26-triol + NADP+ in the cytosol. 3Alpha-Hydroxysteroid 3-Dehydrogenase (Si-Specific) (EC 1.1.1.50), encoded by AKR1C4. PMID 11158055.
- 3alpha,7alpha-dihydroxy-5beta-cholestan-26-al + H+ + NADH <-> 5beta-cholestane-3alpha,7alpha,26-triol + NAD+ in the cytosol. HMR_1684 (EC 1.1.1.1), encoded by ADH5 or ADH4 or ADH6 or ADH1A or LOC100454155 or ADHFE1. PMID 5487878, 6338006, 6379302.
- cholest-5-ene-3beta,7alpha,27-triol + H+ + 2 NADPH + 2 O2 -> 3 H2O + 2 NADP+ + 3beta,7alpha-dihydroxy-5-cholestenoate in the cytosol. RE2632 (EC 2.1.1.13), no gene assigned. PMID 9660774.
- NADP+ + 3beta,7alpha-dihydroxy-5-cholestenoate <-> H+ + NADPH + 7alpha-hydroxy-3-oxo-4-cholestenoic acid in the cytosol. RE1829, no gene assigned. PMID 9660774.
- cholesterol + H+ + NADPH + O2 -> 25-hydroxycholesterol + H2O + NADP+ in the endoplasmic reticulum. HMR_1776 (EC 1.14.99.38), encoded by CH25H. PMID 9852097.
- 25-hydroxycholesterol + H+ + NADPH + O2 -> cholest-5-ene-3beta,7alpha,25-triol + H2O + NADP+ in the endoplasmic reticulum. HMR_1777 (EC 1.14.13.100), encoded by CYP7B1. PMID 10588945.
- 7alpha,25-dihydroxy-4-cholesten-3-one + H+ + NADH <-> cholest-5-ene-3beta,7alpha,25-triol + NAD+ in the endoplasmic reticulum. HMR_1778, encoded by HSD3B7.
- cholesterol + H+ + NADPH + O2 -> 20-hydroxycholesterol + H2O + NADP+ in the endoplasmic reticulum. Cholesterol 25-Hydroxylase (EC 1.14.99.38), encoded by CH25H. PMID 9852097.
- 20-hydroxycholesterol + NAD+ -> 7alpha-hydroxycholest-4-en-3-one + H+ + NADH in the endoplasmic reticulum. 3Beta-Hydroxy-Delta5-Steroid Dehydrogenase (EC 1.1.1.145, 5.3.3.1), encoded by HSD3B1. PMID 11067870, 11454857, 10599696, 1401999.
- cholesterol + H+ + NADPH + O2 -> 26-hydroxycholesterol + H2O + NADP+ in the mitochondria. HMR_1784 (EC 1.14.99.38), encoded by CH25H. PMID 9852097.
- 26-hydroxycholesterol + NADP+ <-> 3beta-hydroxy-5-cholestenal + H+ + NADPH in the mitochondria. HMR_1790 (EC 1.14.13.15), encoded by ENSPPYG00000013183 or CYP27A1. PMID 9660774.
- 3beta-hydroxy-5-cholestenal + H2O + NADP+ <-> 3beta-hydroxy-5-cholestene-27-oate + 2 H+ + NADPH in the mitochondria. HMR_1792 (EC 1.14.13.15), encoded by ENSPPYG00000013183 or CYP27A1. PMID 9660774.
- 3beta-hydroxy-5-cholestene-27-oate + H+ + NADPH + O2 -> 3beta,7alpha-dihydroxy-5-cholestenoate + H2O + NADP+ in the mitochondria. HMR_1794 (EC 1.14.13.15), encoded by ENSPPYG00000013183 or CYP27A1. PMID 9660774.
- 3beta,7alpha-dihydroxy-5-cholestenoate + NADP+ -> 7alpha-hydroxy-3-oxo-4-cholestenoic acid + H+ + NADPH in the mitochondria. HMR_1796 (EC 1.14.13.15), encoded by ENSPPYG00000013183 or CYP27A1. PMID 9660774.
- 26-hydroxycholesterol + H+ + NADPH + O2 -> cholest-5-ene-3beta,7alpha,27-triol + H2O + NADP+ in the mitochondria. HMR_1798 (EC 1.14.13.-), encoded by CYP2E1 or ENSPPYG00000013183 or CYP27A1. PMID 11181760, 11067870, 11454857.
- cholest-5-ene-3beta,7alpha,27-triol + H+ + 2 NADPH + 2 O2 -> 3beta,7alpha-dihydroxy-5-cholestenoate + 3 H2O + 2 NADP+ in the mitochondria. HMR_1800 (EC 1.14.13.15), encoded by ENSPPYG00000013183 or CYP27A1. PMID 9660774.
- 26-hydroxycholesterol + NAD+ <-> H+ + NADH + 7alpha-hydroxycholest-4-en-3-one in the mitochondria. RE2814 (EC 3.5.1.14), no gene assigned.
- NAD+ + 20-hydroxycholesterol <-> H+ + NADH + 7alpha-hydroxycholest-4-en-3-one in the mitochondria. Steroid Delta-Isomerase (EC 5.3.3.1), encoded by HSD3B1. PMID 10599696, 11067870, 11454857, 1401999.
- 5beta-cholestane-3alpha,7alpha-diol + 2 NADP+ <-> 2 H+ + 2 NADPH + 7alpha-hydroxycholest-4-en-3-one in the mitochondria. 3Alpha-Hydroxysteroid 3-Dehydrogenase (Si-Specific) (EC 1.1.1.50), no gene assigned. PMID 11454857.
- cholesterol + H+ + NADPH + O2 -> 26-hydroxycholesterol + H2O + NADP+ in the endoplasmic reticulum. Cholesterol 25-Hydroxylase (EC 1.14.99.38), encoded by CH25H. PMID 9852097.
- 26-hydroxycholesterol + NAD+ -> 7alpha-hydroxycholest-4-en-3-one + H+ + NADH in the endoplasmic reticulum. HMR_1787, no gene assigned.
- 26-hydroxycholesterol + H+ + NADPH + O2 -> H2O + NADP+ + cholest-5-ene-3beta,7alpha,27-triol in the endoplasmic reticulum. Oxysterol 7Alpha-Hydroxylase (EC 1.14.13.17), encoded by CYP7B1.
- cholesterol + H+ + NADPH + O2 -> 26-hydroxycholesterol + H2O + NADP+ in the cytosol. Cholesterol 25-Hydroxylase (EC 1.14.99.38), encoded by CH25H. PMID 9852097.
- 26-hydroxycholesterol + H+ + NADPH + O2 -> cholest-5-ene-3beta,7alpha,27-triol + H2O + NADP+ in the cytosol. HMR_1797 (EC 1.14.13.-), encoded by CYP2E1 or ENSPPYG00000013183 or CYP27A1. PMID 11181760, 11067870, 11454857.
- 26-hydroxycholesterol + NADP+ <-> H+ + NADPH + 3beta-hydroxy-5-cholestenal in the cytosol. RE1827 (EC 5.3.3.1), no gene assigned. PMID 9660774.
- H2O + NADP+ + 3beta-hydroxy-5-cholestenal <-> 2 H+ + NADPH + 3beta-hydroxy-5-cholestene-27-oate in the cytosol. RE1830 (EC 1.14.13.67), no gene assigned. PMID 9660774.
- H+ + NADPH + O2 + 3beta-hydroxy-5-cholestene-27-oate -> H2O + NADP+ + 3beta,7alpha-dihydroxy-5-cholestenoate in the cytosol. RE1828, no gene assigned. PMID 9660774.
- 5beta-cholestan-3alpha,7alpha,12alpha-triol + H+ + NADPH + O2 -> 5beta-cholestane-3alpha,7alpha,12alpha,25-tetrol + H2O + NADP+ in the endoplasmic reticulum. HMR_1810 (EC 1.14.13.67), encoded by ENSPPYG00000017389. PMID 11454857, 9931427, 10706592.
- 5beta-cholestane-3alpha,7alpha,12alpha,25-tetrol + H+ + NADPH + O2 -> 5beta-cholestane-3alpha,7alpha,12alpha,24s,25-pentol + H2O + NADP+ in the endoplasmic reticulum. HMR_1811 (EC 1.14.13.15), encoded by ENSPPYG00000013183 or CYP27A1. PMID 11454857.
- 3alpha,7alpha,12alpha,25-tetrahydroxy-5beta-cholestane-24-one + H+ + NADPH <-> 5beta-cholestane-3alpha,7alpha,12alpha,24s,25-pentol + NADP+ in the endoplasmic reticulum. HMR_1813 (EC 1.1.1.-), encoded by AKR1C4 or ENSPPYG00000003421 or SDR9C7 or DHRS2 or RDH12 or ENSPPYG00000007178 or HSD3B7 or ENSPPYG00000007457 or WWOX or SDR42E1 or HSD11B1L or HSD17B14 or RDH13 or MDH1B or CTBP1 or HSD17B11 or ADH5 or CBR4 or HSD17B8 or AKR1B10 or SDR16C5 or RDH10 or BDH2. PMID 9931427, 10706592.
- 5beta-cholestane-3alpha,7alpha,12alpha,25-tetrol + H+ + NADPH + O2 -> 5beta-cholestane-3alpha,7alpha,12alpha,23,25-pentol + H2O + NADP+ in the endoplasmic reticulum. HMR_1815 (EC 1.14.13.67), encoded by ENSPPYG00000017389. PMID 10706592, 11454857, 9931427.
- 5beta-cholestane-3alpha,7alpha,12alpha,25-tetrol + H+ + NADPH + O2 -> 5beta-cholestane-3alpha,7alpha,12alpha,24r,25-pentol + H2O + NADP+ in the endoplasmic reticulum. HMR_1817 (EC 1.14.13.67), encoded by ENSPPYG00000017389. PMID 11454857, 9931427, 10706592.
- 5beta-cholestane-3alpha,7alpha,12alpha,25-tetrol + H+ + NADPH + O2 -> 5beta-cholestane-3alpha,7alpha,12alpha,25,27-pentol + H2O + NADP+ in the endoplasmic reticulum. HMR_1819 (EC 1.14.13.67), encoded by ENSPPYG00000017389. PMID 11454857, 9931427, 10706592.
- cholate + H2O + NADP+ -> 3alpha,12alpha-dihydroxy-5beta-cholanate + H+ + NADPH + O2 in the endoplasmic reticulum. HMR_1831 (EC 1.14.13.17), encoded by CYP7A1. PMID 12393855, 11344576.
- 3alpha,12alpha-dihydroxy-5beta-cholanate + ATP + CoA <-> AMP + deoxycholoyl-CoA + PPi in the endoplasmic reticulum. HMR_1833 (EC 6.2.1.7), encoded by SLC27A2 or SLC27A5. PMID 6639941.
- 3alpha,12alpha-dihydroxy-5beta-cholanate + UDP-glucuronate -> UDP + Deoxycholic acid-24glucuronide, CDA-24G in the endoplasmic reticulum. UDP-Glucuronosyltransferase (UGT) ER (deoxycholic acid) (EC 2.4.1.17), encoded by ENSPPYG00000014786 or LOC100447782. PMID 23756265, 21995321.
- 3alpha,12alpha-dihydroxy-5beta-cholanate + UDP-glucuronate -> UDP + Deoxycholic acid-3glucuronide, CDA-3G in the endoplasmic reticulum. UDP-Glucuronosyltransferase (UGT) ER (deoxycholic acid) (EC 2.4.1.17), encoded by ENSPPYG00000014786 or LOC100447782. PMID 23756265, 21995321.
- CoA + H+ + taurodeoxycholate <-> deoxycholoyl-CoA + taurine in the peroxisome. HMR_1837 (EC 2.3.1.65), encoded by ENSPPYG00000019450. PMID 11980911, 10884298.
- AMP + H+ + PPi + taurolithocholate <-> ATP + lithocholate + taurine in the peroxisome. HMR_1842 (EC 6.2.1.-, 2.3.1.65), encoded by ENSPPYG00000019450. PMID 11980911.
- AMP + glycolithocholate + H+ + PPi <-> ATP + glycine + lithocholate in the peroxisome. HMR_1845 (EC 6.2.1.-, 2.3.1.65), encoded by ENSPPYG00000019450. PMID 11980911.
- H+ + lithocholate + NADPH + O2 -> 3alpha,12alpha-dihydroxy-5beta-cholanate + H2O + NADP+ in the endoplasmic reticulum. HMR_1840 (EC 1.14.13.95), encoded by CYP8B1. PMID 11980911.
- glycolithocholate + PAPS -> H+ + PAP + sulfoglycolithocholate in the cytosol. HMR_1846 (EC 2.8.2.14), encoded by SULT2A1 or ENSPPYG00000029681.
- cysteine + O2 -> 3-sulfinoalanine + 2 H+ in the cytosol. HMR_3908 (EC 1.13.11.20), encoded by CDO1. PMID 7524679.
- 3-sulfinoalanine + 2 H+ -> CO2 + hypotaurine in the cytosol. HMR_3910 (EC 4.1.1.15, 4.1.1.29), encoded by GAD2 or CSAD or ENSPPYG00000013367. PMID 1516767, 6128735, 6956856.
- 2 3-sulfinoalanine + 2 H+ + O2 -> 2 L-cysteate in the cytosol. HMR_8063, no gene assigned.
- H+ + L-cysteate -> CO2 + taurine in the cytosol. HMR_8065 (EC 4.1.1.15, 4.1.1.29), encoded by GAD2 or CSAD or ENSPPYG00000013367.
- cysteamine + O2 -> H+ + hypotaurine in the cytosol. HMR_4679 (EC 1.13.11.19), encoded by ADO. PMID 17153586, 17581819, 3657558.
- 2 3-sulfinoalanine + 2 H+ + O2 -> 2 L-cysteate in the mitochondria. HMR_8064, no gene assigned.
- cholesterol + H+ + NADPH + O2 -> H2O + NADP+ + 24-hydroxycholesterol in the endoplasmic reticulum. Cytochrome P450, Family 46, Subfamily A, Polypeptide 1 (EC 1.14.13.98), encoded by CYP46A1.
- H+ + NADPH + O2 + 24-hydroxycholesterol -> H2O + NADP+ + cholest-5-ene-3beta,7alpha,24(S)-triol in the endoplasmic reticulum. Oxysterol 7-Alpha-Hydroxylase (EC 1.14.13.15), encoded by CYP39A1.
- NAD+ + 7alpha-hydroxycholesterol <-> 7alpha-hydroxycholest-4-en-3-one + H+ + NADH in the cytosol. Steroid Delta-Isomerase (EC 5.3.3.1), no gene assigned. PMID 10599696, 11067870, 11454857, 1401999.
- 7alpha-hydroxycholest-4-en-3-one + H+ + NADPH -> 7alpha-hydroxy-5beta-cholestan-3-one + NADP+ in the cytosol. HMR_1673 (EC 1.3.1.3, 1.3.99.6), encoded by AKR1D1. PMID 7508385.
- 7alpha-hydroxy-5beta-cholestan-3-one + H+ + NADPH -> 5beta-cholestane-3alpha,7alpha-diol + NADP+ in the cytosol. HMR_1676 (EC 1.1.1.213, 1.1.1.50), encoded by AKR1C3 or AKR1C4. PMID 1554355, 1591235, 3459552.
- 5beta-cholestane-3alpha,7alpha-diol + H+ + NADPH + O2 -> 5beta-cholestane-3alpha,7alpha,26-triol + H2O + NADP+ in the cytosol. Cholestanetriol 26-Monooxygenase (EC 1.14.13.15), encoded by ENSPPYG00000013183 or CYP27A1. PMID 1708392, 2019602, 9660774.
- 5beta-cholestane-3alpha,7alpha-diol + H+ + NADPH + O2 -> H2O + NADP+ + 5beta-cholestane-3alpha,7alpha,27-triol in the cytosol. RE1826 (EC 1.1.1.1), no gene assigned. PMID 11454857.
- NAD+ + 5beta-cholestane-3alpha,7alpha,27-triol <-> 3alpha,7alpha-dihydroxy-5beta-cholestan-26-al + H+ + NADH in the cytosol. RE1804 (EC 1.5.3.11), no gene assigned. PMID 9660774.
- 3alpha,7alpha-dihydroxy-5beta-cholestan-26-al + H2O + NAD+ <-> 3alpha,7alpha-dihydroxy-5beta-cholestanate + 2 H+ + NADH in the cytosol. HMR_1692 (EC 1.2.1.3), encoded by ALDH9A1 or ALDH2 or ALDH3A2 or ENSPPYG00000019051 or ENSPPYG00000025927. PMID 11182138, 8155713, 9538213.
- 3alpha,7alpha-dihydroxy-5beta-cholestanate + ATP + CoA -> 25(R)DHCA-CoA + AMP + PPi in the cytosol. HMR_1697 (EC 6.2.1.28, 6.2.1.7), encoded by SLC27A2 or SLC27A5. PMID 10479480, 10749848, 11980911.
- 25(R)DHCA-CoA + CoA + O2 -> chenodeoxycholoyl-CoA + H2O + propanoyl-CoA in the cytosol. Propionyl Coenzyme A C2-Trimethyltridecanoyltransferase (EC 2.3.1.154), no gene assigned. PMID 10706581.
- chenodeoxycholoyl-CoA + H2O -> chenodiol + CoA + H+ in the cytosol. HMR_1718 (EC 3.1.2.2), encoded by ACOT7 or LOC100444412 or ENSPPYG00000019450 or ACOT4 or ENSPPYG00000029646. PMID 11673457, 11454857, 10944470, 10817395.
- AMP + chenodeoxycholoyl-CoA + PPi <-> ATP + chenodiol + CoA in the cytosol. HMR_1726 (EC 6.2.1.7), encoded by SLC27A2 or SLC27A5. PMID 10749848, 10884298, 15026425, 438652, 6173037.
- chenodiol + PAPS -> H+ + PAP + sulfochenodeoxycholate in the cytosol. HMR_1729 (EC 2.8.2.14), encoded by SULT2A1 or ENSPPYG00000029681.
- H2O + sulfochenodeoxycholate -> chenodiol + H+ + sulfate in the cytosol. HMR_1730 (EC 3.1.6.2), encoded by STS. PMID 1606923, 10049998.
- 3alpha,7alpha-dihydroxy-5beta-cholestan-26-al + H2O + NADP+ <-> 3alpha,7alpha-dihydroxy-5beta-cholestanate + 2 H+ + NADPH in the cytosol. RE1807 (EC 5.3.3.8), no gene assigned. PMID 9660774.
- 7alpha-hydroxy-5beta-cholestan-3-one + H+ + NADH -> 5beta-cholestane-3alpha,7alpha-diol + NAD+ in the cytosol. HMR_1678 (EC 1.1.1.50), encoded by AKR1C4. PMID 1554355, 1591235, 3459552.
- NADP+ + 5beta-cholestane-3alpha,7alpha,12alpha,24s,25-pentol <-> H+ + NADPH + 3alpha,7alpha,12alpha,25-tetrahydroxy-5beta-cholestane-24-one in the cytosol. RE2633 (EC 1.11.1.7), no gene assigned. PMID 10706592, 9931427.
- 3alpha,7alpha,12alpha-trihydroxy-5beta-cholestanate + 2 H+ + NADH <-> H2O + NAD+ + 3alpha,7alpha,12alpha-trihydroxy-5beta-cholestan-27-al in the endoplasmic reticulum. Aldehyde Dehydrogenase (NAD+) (EC 1.2.1.3), encoded by ALDH3A2 or ALDH3A1. PMID 1591235.
- H+ + NADPH + O2 + Chenodeoxycholate -> 2 H2O + NADP+ + 7-Ketolithocholate in the cytosol. Formation of 7-Ketolithocholate, no gene assigned. PMID 11344576, 6631218.
- H+ + NADPH + 7-Ketolithocholate -> NADP+ + ursodeoxycholate in the cytosol. Formation of Ursodeoxycholate, no gene assigned. PMID 11344576, 6631218.
- ATP + CoA + ursodeoxycholate -> AMP + PPi + Ursodeoxycholyl Coenzyme A in the cytosol. Formation of Ursodeoxycholyl Coa, no gene assigned. PMID 11344576, 6631218.
- PAPS + ursodeoxycholate -> H+ + PAP + Ursodeoxycholic acid 3-sulfate in the cytosol. Ursodeoxycholic acid sulfotransferase (EC 2.8.2.14), encoded by SULT2A1 or ENSPPYG00000029681. PMID 16949895, 19131563, 25210150.
- ATP + CoA + ursodeoxycholate -> AMP + PPi + ursodeoxycholoyl-CoA in the cytosol. HMR_10128, no gene assigned.
- H2O + ursodeoxycholoyl-CoA -> CoA + H+ + ursodeoxycholate in the cytosol. HMR_10129, no gene assigned.
- H+ + NADPH + O2 + Chenodeoxycholate -> 2 H2O + NADP+ + 3-Dehydrochenodeoxychollyc acid; 7oxo-3alpha-hydroxy-5beta-cholan-24-oic acid in the cytosol. 3-dehydro-chenodehydroxycholic acid formation (EC 1.14.13.97), encoded by ENSPPYG00000017389. PMID 15708356, 17263554.
- cholate + UDP-glucuronate -> UDP + Cholic acid-24glucuronide, CA-24G in the endoplasmic reticulum. UDP-Glucuronosyltransferase (UGT) (cholic acid) (EC 2.4.1.17), encoded by LOC100447782. PMID 10529008, 8244999, 21995321, 23756265.
- UDP-glucuronate + Chenodeoxycholate -> UDP + Chenodeoxycholic acid-24glucuronide, CDCA-24G in the cytosol. UDP-Glucuronosyltransferase (UGT) cytosolic (chenodeoxycholic acid) (EC 2.4.1.17), encoded by ENSPPYG00000013293 or UGT2A3 or LOC100447782. PMID 17058234, 23756265, 25210150.
- UDP-glucuronate + Chenodeoxycholate -> UDP + Chenodeoxycholic acid-24glucuronide, CDCA-24G in the endoplasmic reticulum. UDP-Glucuronosyltransferase (UGT) (chenodeoxycholic acid) (EC 2.4.1.17), encoded by ENSPPYG00000013293 or UGT2A3 or LOC100447782. PMID 17058234, 23756265, 25210150.
- UDP-glucuronate + Chenodeoxycholate -> UDP + Chenodeoxycholic acid-3glucuronide, CDCA-3G in the cytosol. UDP-Glucuronosyltransferase (UGT) cytosolic (chenodeoxycholic acid) (EC 2.4.1.17), encoded by UGT2A3 or ENSPPYG00000014786 or LOC100447782. PMID 17058234, 23756265, 25210150, 16749861, 10529008.
- UDP-glucuronate + Chenodeoxycholate -> UDP + Chenodeoxycholic acid-3glucuronide, CDCA-3G in the endoplasmic reticulum. UDP-Glucuronosyltransferase (UGT) ER (chenodeoxycholic acid) (EC 2.4.1.17), encoded by UGT2A3 or ENSPPYG00000014786 or LOC100447782. PMID 17058234, 23756265, 25210150, 16749861, 10529008.
- H+ + NADPH + O2 + Chenodeoxycholate -> H2O + NADP+ + Hyocholic acid; gamma-Muricholate in the cytosol. Chenodeoxycholic acid 6alpha-hydroxylase (EC 1.14.13.97), encoded by ENSPPYG00000017389. PMID 10216279, 17263554.
- UDP-glucuronate + Hyocholic acid; gamma-Muricholate -> UDP + Hyocholic acid-24glucuronide, HCA-24G in the cytosol. UDP-Glucuronosyltransferase (UGT) cytosolic (hyocholic acid) (EC 2.4.1.17), encoded by UGT2A3 or ENSPPYG00000014786 or LOC100447782. PMID 10529008, 8244999, 21995321, 23756265.
- UDP-glucuronate + Hyocholic acid; gamma-Muricholate -> UDP + Hyocholic acid-6glucuronide, HCA-6G in the cytosol. UDP-Glucuronosyltransferase (UGT) cytosolic (hyocholic acid) (EC 2.4.1.17), encoded by ENSPPYG00000014786 or ENSPPYG00000014789. PMID 10529008, 8244999, 23756265.
- UDP-glucuronate + Hyocholic acid; gamma-Muricholate -> UDP + Hyocholic acid-24glucuronide, HCA-24G in the endoplasmic reticulum. UDP-Glucuronosyltransferase (UGT) (hyocholic acid) (EC 2.4.1.17), encoded by UGT2A3 or ENSPPYG00000014786 or LOC100447782. PMID 10529008, 8244999, 21995321, 23756265.
- UDP-glucuronate + Hyocholic acid; gamma-Muricholate -> UDP + Hyocholic acid-6glucuronide, HCA-6G in the endoplasmic reticulum. UDP-Glucuronosyltransferase (UGT) ER (hyocholic acid) (EC 2.4.1.17), encoded by ENSPPYG00000014786 or ENSPPYG00000014789. PMID 10529008, 8244999, 23756265.
- UDP-glucuronate + hyodeoxycholate -> H+ + UDP + Hyodeoxycholic acid-24glucuronide, HDCA-24G in the endoplasmic reticulum. UDP-Glucuronosyltransferase (UGT) (hyodeoxycholic acid) (EC 2.4.1.17), encoded by ENSPPYG00000013293 or UGT2A3 or LOC100447782. PMID 10529008, 8244999, 21995321, 23756265.
- UDP-glucuronate + hyodeoxycholate -> H+ + UDP + Hyodeoxycholic acid-6glucuronide, HDCA-6G in the endoplasmic reticulum. UDP-Glucuronosyltransferase (UGT) ER (hyodeoxycholic acid) (EC 2.4.1.17), encoded by UGT2A3 or ENSPPYG00000014786 or ENSPPYG00000014789 or LOC100447782. PMID 10529008, 8244999, 23756265.
- lithocholate + UDP-glucuronate -> UDP + Lithocholic acid-24glucuronide, CDCA-24G in the endoplasmic reticulum. UDP-Glucuronosyltransferase (UGT) ER (lithocholic acid) (EC 2.4.1.17), encoded by ENSPPYG00000013293 or UGT2A3 or ENSPPYG00000014786 or LOC100447782. PMID 17058234, 23756265, 25210150.
- lithocholate + UDP-glucuronate -> UDP + Lithocholic acid-3glucuronide, CDCA-3G in the endoplasmic reticulum. UDP-Glucuronosyltransferase (UGT) ER (lithocholic acid) (EC 2.4.1.17), encoded by UGT2A3 or ENSPPYG00000014786 or LOC100447782. PMID 17058234, 23756265, 25210150, 16749861, 10529008, 21995321.
- PAPS + taurodeoxycholate -> H+ + PAP + Taurodeoxycholic acid 3-sulfate in the cytosol. Taurodeoxycholic acid sulfotransferase (EC 2.8.2.14), encoded by SULT2A1 or ENSPPYG00000029681. PMID 16949895, 19131563, 25210150.
- ATP + CoA + alpha-muricholic acid -> AMP + PPi + alpha-muricholoyl-CoA in the cytosol. HMR_10080, no gene assigned. PMID 17404808, 19498215.
- H2O + alpha-muricholoyl-CoA -> CoA + H+ + alpha-muricholic acid in the cytosol. HMR_10092, no gene assigned. PMID 12810727, 6884990.
- ATP + CoA + beta-muricholic acid -> AMP + PPi + beta-muricholoyl-CoA in the cytosol. HMR_10094 (EC 6.2.1.7), no gene assigned. PMID 12810727, 6884990.
- H2O + beta-muricholoyl-CoA -> CoA + H+ + beta-muricholic acid in the cytosol. HMR_10095, no gene assigned. PMID 12810727, 6884990.
- ATP + CoA + omega-muricholic acid -> AMP + PPi + omega-muricholoyl-CoA in the cytosol. HMR_10097 (EC 6.2.1.7), no gene assigned. PMID 12810727, 6884990.
- H2O + omega-muricholoyl-CoA -> CoA + H+ + omega-muricholic acid in the cytosol. HMR_10098, no gene assigned. PMID 12810727, 6884990.
- ATP + CoA + hyocholic acid -> AMP + PPi + hyocholoyl-CoA in the cytosol. HMR_10105 (EC 6.2.1.7), no gene assigned. PMID 12810727, 6884990.
- H2O + hyocholoyl-CoA -> CoA + H+ + hyocholic acid in the cytosol. HMR_10106, no gene assigned. PMID 12810727, 6884990.
- ATP + CoA + dehydrocholic acid -> AMP + PPi + dehydrocholoyl-CoA in the cytosol. HMR_10111 (EC 6.2.1.7), no gene assigned. PMID 12810727, 6884990.
- H2O + dehydrocholoyl-CoA -> CoA + H+ + dehydrocholic acid in the cytosol. HMR_10112, no gene assigned. PMID 12810727, 6884990.